L-leucine biosynthesis in Gulosibacter chungangensis

Class: Amino-acid biosynthesis. Proteins placed by automatic annotation (unreviewed entries).

Sub-pathway: L-leucine from 3-methyl-2-oxobutanoate
Step 1 of 4: 2-isopropylmalate synthase (EC 2.3.3.13). Genes: leuA (F8O05_07100, A0A7J5BC06)
  3-methyl-2-oxobutanoate + acetyl-CoA + H2O = (2S)-2-isopropylmalate + CoA + H(+) [RHEA:21524]
Step 2 of 4: 3-isopropylmalate dehydratase (EC 4.2.1.33). Genes: leuC (F8O05_08970, A0A7J5B9V5), leuD (F8O05_08975, A0A7J5BAW3)
  (2R,3S)-3-isopropylmalate = (2S)-2-isopropylmalate [RHEA:32287]
Step 3 of 4: 3-isopropylmalate dehydrogenase (EC 1.1.1.85). Genes: leuB (F8O05_14575, A0A7J5B795)
  (2R,3S)-3-isopropylmalate + NAD(+) = 4-methyl-2-oxopentanoate + CO2 + NADH [RHEA:32271]
Step 4 of 4: branched-chain-amino-acid transaminase (EC 2.6.1.42). Genes: F8O05_14570 (A0A7J5B807)
  L-valine + 2-oxoglutarate = 3-methyl-2-oxobutanoate + L-glutamate [RHEA:24813]
  L-isoleucine + 2-oxoglutarate = (S)-3-methyl-2-oxopentanoate + L-glutamate [RHEA:24801]
  L-leucine + 2-oxoglutarate = 4-methyl-2-oxopentanoate + L-glutamate [RHEA:18321]
